Pyruvate metabolism in Sulfurihydrogenibium azorense Az Fu1
Subsystem of EMBL GEMs Sulfurihydrogenibium azorense Az Fu1, a genome-scale metabolic model of Sulfurihydrogenibium azorense Az Fu1. It holds 5 reactions and 3 genes.
The model file names no subsystems; reactions are grouped by the subsystem or pathway that their identifiers have in BiGG, VMH, KEGG or MetaCyc, so a group may be only a fragment of its pathway.

1. Acetyl-CoA synthetase (ACS), EC 6.2.1.1
   Acetate + ATP + CoA → Acetyl-CoA + AMP + Diphosphate  (cytosol)
   Genes: WP_012674072.1

2. Phosphotransacetylase (PTAr), EC 2.3.1.8
   Acetyl-CoA + Phosphate ⇌ Acetyl phosphate + CoA  (cytosol)

3. Succinyl-CoA:acetate CoA transferase (SUCOAACTr), EC 2.8.3.18
   Acetate + Succinyl-CoA ⇌ Acetyl-CoA + Succinate  (cytosol)

4. D-lactate dehydrogenase (LDH_D), EC 1.1.1.28
   D-Lactate + NAD+ ⇌ H+ + NADH + Pyruvate  (cytosol)
   Genes: WP_012674556.1

5. Oxaloacetate decarboxylase (OAADC), EC 4.1.1.3
   H+ + Oxaloacetate → CO2 + Pyruvate  (cytosol)
   Genes: WP_012673582.1